MapMan bin: Protein homeostasis > proteolysis > cysteine-type peptidase activities > C97-class peptidase (PPPDE)
Species: Cenchrus purpureus
Database: MapMan bin assignment (PLAZA 5.0)
Identifier: 19.4.1.7
Parent bin: Protein homeostasis > proteolysis > cysteine-type peptidase activities

Genes assigned to this bin (24):
- GWHGAORA054045
- GWHGAORA053949
- GWHGAORA021958
- GWHGAORA053061
- GWHGAORA025728
- GWHGAORA054942
- GWHGAORA056773
- GWHGAORA026614
- GWHGAORA028079
- GWHGAORA053349
- GWHGAORA053003
- GWHGAORA024693
- GWHGAORA028163
- GWHGAORA026053
- GWHGAORA017705
- GWHGAORA018277
- GWHGAORA060088
- GWHGAORA054095
- GWHGAORA021984
- GWHGAORA017116
- GWHGAORA061244
- GWHGAORA062527
- GWHGAORA023559
- GWHGAORA052280
